Organism: Parabacteroides gordonii MS-1 = DSM 23371. Proteins placed by automatic annotation (unreviewed entries).

Other members. Genes: HMPREF1536_00541 (A0A0F5JPQ4)

Pathway: L-arabinan degradation (glycan metabolism) in Parabacteroides gordonii MS-1 = DSM 23371.
